A KEGG organism pathway
Organism: Odoribacter splanchnicus (Prokaryotes > Bacteria > Bacteroidota > Odoribacter)
Projected from a reference pathway through KEGG orthologs, so not all of it need apply to this organism.

[Reactions]
  L-Methionine => S-Adenosyl-L-methionine. Orthophosphate + Diphosphate + S-Adenosyl-L-methionine <=> ATP + L-Methionine + H2O (R00177, EC 2.5.1.6). Catalysed by S-adenosylmethionine synthetase: Odosp_2207.
  cis-beta-D-Glucosyl-2-hydroxycinnamate => cis-2-Hydroxycinnamate. cis-beta-D-Glucosyl-2-hydroxycinnamate + H2O <=> cis-2-Hydroxycinnamate + D-Glucose (R04998, EC 3.2.1.21). Catalysed by beta-glucosidase: Odosp_2834.

The pathway described above: Biosynthesis of various plant secondary metabolites - Odoribacter splanchnicus
KEGG pathway osp00999
Class: Metabolism > Biosynthesis of other secondary metabolites
